One subsystem of AGORA2 Virgibacillus massiliensis Vm 5, a genome-scale metabolic model of Virgibacillus massiliensis Vm 5, version 2.01: 10 reactions and 10 genes.

1. acyl-carrier protein synthase, EC 2.7.8.7
   apoprotein + CoA => acyl carrier protein + H+ + adenosine 3,5-bismonophosphate(4-)  (cytosol)
   Genes: BN990_RS15490

2. 3-methyl-2-oxobutanoate hydroxymethyltransferase, EC 2.1.2.11
   3-methyl-2-oxobutanoate + H2O + 5,10-Methylenetetrahydrofolate => 2-Dehydropantoate + 5,6,7,8-Tetrahydrofolate  (cytosol)
   Genes: BN990_RS14165

3. 2 dehydropantoate 2 reductase, EC 1.1.1.169
   2-Dehydropantoate + H+ + NADPH <=> NADP+ + (R)-Pantoate  (cytosol)
   Genes: BN990_RS05400 or (BN990_RS15910 or BN990_RS14175)

4. pantothenate synthase, EC 6.3.2.1
   beta-alanine + ATP + (R)-Pantoate => AMP + H+ + (R)-Pantothenate + Diphosphate  (cytosol)
   Genes: BN990_RS19025

5. Pantothenate Kinase, EC 2.7.1.33
   ATP + (R)-Pantothenate => D-4-Phosphopantothenate + ADP + H+  (cytosol)
   Genes: BN990_RS00045

6. Phosphopantothenate-Cysteine Ligase, EC 6.3.2.-, 6.3.2.5
   D-4-Phosphopantothenate + ATP + L-cysteine => N-((R)-4-Phosphopantothenoyl)-L-cysteine + AMP + H+ + Diphosphate  (cytosol)
   Genes: BN990_RS11860

7. Phosphopantothenoylcysteine Decarboxylase, EC 4.1.1.36
   N-((R)-4-Phosphopantothenoyl)-L-cysteine + H+ => CO2 + Pantetheine 4-phosphate  (cytosol)
   Genes: BN990_RS11860 and BN990_RS11860

8. Phosphopantetheine Adenylyltransferase (Ec 2.7.7.3)
   ATP + H+ + Pantetheine 4-phosphate => Dephospho-CoA + Diphosphate  (cytosol)
   Genes: BN990_RS12145

9. Dephospho Coenzyme A Kinase, EC 2.7.1.24
   ATP + Dephospho-CoA => ADP + CoA + H+  (cytosol)
   Genes: BN990_RS07850

10. (R)-4-Phosphopantothenate:L-Cysteine Ligase Ec:6.3.2.5
   D-4-Phosphopantothenate + CTP + L-cysteine => N-((R)-4-Phosphopantothenoyl)-L-cysteine + CMP + H+ + Diphosphate  (cytosol)
   Genes: BN990_RS11860

Subsystem: CoA synthesis